# Streptomycin biosynthesis - Flavobacterium covae
KEGG pathway fcv00521
Organism: Flavobacterium covae (Prokaryotes > Bacteria > Bacteroidota > Flavobacterium)
Genes are placed on KEGG's reference pathway by orthology. The organism may not use every step.
Class: Metabolism > Biosynthesis of other secondary metabolites

[dTDP-L-Rha biosynthesis, Glc-1P => dTDP-L-Rha (module M00793, complete in this genome)]
1) D-Glucose 1-phosphate => dTDP-glucose. dTTP + D-Glucose 1-phosphate <=> Diphosphate + dTDP-glucose (R02328, EC 2.7.7.24). Catalysed by glucose-1-phosphate thymidylyltransferase: AWN65_10490, AWN65_13120.
2) dTDP-glucose => dTDP-4-oxo-6-deoxy-D-glucose. dTDP-glucose <=> dTDP-4-oxo-6-deoxy-D-glucose + H2O (R06513, EC 4.2.1.46). Catalysed by dTDP-glucose 4,6-dehydratase: AWN65_00340, AWN65_10495.
3) dTDP-4-oxo-6-deoxy-D-glucose <=> dTDP-4-dehydro-beta-L-rhamnose (R06514, EC 5.1.3.13). Catalysed by dTDP-4-dehydrorhamnose 3,5-epimerase: AWN65_00330.
4) dTDP-4-dehydro-beta-L-rhamnose => dTDP-L-rhamnose. dTDP-L-rhamnose + NADP+ <=> dTDP-4-dehydro-beta-L-rhamnose + NADPH + H+ (R02777, EC 1.1.1.133). Catalysed by dTDP-4-dehydrorhamnose reductase: AWN65_00335.

[Further reactions]
D-Glucose 1-phosphate <=> D-Glucose 6-phosphate (R08639, EC 5.4.2.2). Catalysed by phosphoglucomutase: AWN65_08840.

[Modules complete in this genome]
dTDP-L-Rha biosynthesis, Glc-1P => dTDP-L-Rha (M00793)
